A KEGG organism pathway
Organism: Mycolicibacterium aubagnense (Prokaryotes > Bacteria > Actinomycetota > Mycolicibacterium)
The steps and any description are KEGG's general ones. This genome's genes are matched to them by orthology.

Reaction sequence 1:
Step 1: UDP => dUDP. dUDP + Thioredoxin disulfide + H2O <=> Thioredoxin + UDP (R02018, EC 1.17.4.1). Catalysed by ribonucleoside-diphosphate reductase alpha chain: MAUB_11770; ribonucleoside-diphosphate reductase beta chain: nrdF2 (MAUB_11650).
Step 2: dUDP <=> dUTP. ATP + dUDP <=> ADP + dUTP (R02331, EC 2.7.4.6). Catalysed by nucleoside-diphosphate kinase: ndk (MAUB_49100).
Step 3: dUTP => dUMP. dUTP + H2O <=> dUMP + Diphosphate (R02100, EC 3.6.1.23). Catalysed by dUTP diphosphatase: dut (MAUB_56830).
Step 4: dUMP => dTMP. dUMP + 5,10-Methylenetetrahydrofolate <=> Dihydrofolate + dTMP (R02101, EC 2.1.1.45). Catalysed by thymidylate synthase: thyA (MAUB_56070).
Step 5: dTMP => dTDP. ATP + dTMP <=> ADP + dTDP (R02094, EC 2.7.4.9). Catalysed by dTMP kinase: tmk (MAUB_16880).
Step 6: dTDP <=> dTTP. ATP + dTDP <=> ADP + dTTP (R02093, EC 2.7.4.6). Catalysed by nucleoside-diphosphate kinase: ndk.

Reaction sequence 2:
Step 1: UMP <=> UDP. ATP + UMP <=> ADP + UDP (R00158, EC 2.7.4.22). Catalysed by uridylate kinase: pyrH (MAUB_55190).
Step 2: UDP <=> UTP. ATP + UDP <=> ADP + UTP (R00156, EC 2.7.4.6). Catalysed by nucleoside-diphosphate kinase: ndk.
Step 3: UTP => CTP. ATP + UTP + Ammonia <=> ADP + Orthophosphate + CTP (R00571, EC 6.3.4.2). Catalysed by CTP synthase: pyrG (MAUB_09240). Alternatively: ATP + UTP + L-Glutamine + H2O <=> ADP + Orthophosphate + CTP + L-Glutamate (R00573, EC 6.3.4.2). Catalysed by CTP synthase: pyrG.
Step 4: CTP <=> CDP. ATP + CDP <=> ADP + CTP (R00570, EC 2.7.4.6). Catalysed by nucleoside-diphosphate kinase: ndk.

Reaction sequence 3:
Step 1: ADP => dADP. dADP + Thioredoxin disulfide + H2O <=> Thioredoxin + ADP (R02017, EC 1.17.4.1). Catalysed by ribonucleoside-diphosphate reductase alpha chain: MAUB_11770; ribonucleoside-diphosphate reductase beta chain: nrdF2.
Step 2: dADP => dATP. ATP + dADP <=> ADP + dATP (R01137, EC 2.7.4.6). Catalysed by nucleoside-diphosphate kinase: ndk.
Step 3: New starting compound: GDP => dGDP. dGDP + Thioredoxin disulfide + H2O <=> GDP + Thioredoxin (R02019, EC 1.17.4.1). Catalysed by ribonucleoside-diphosphate reductase alpha chain: MAUB_11770; ribonucleoside-diphosphate reductase beta chain: nrdF2.
Step 4: dGDP => dGTP. ATP + dGDP <=> ADP + dGTP (R01857, EC 2.7.4.6). Catalysed by nucleoside-diphosphate kinase: ndk.
Step 5: New starting compound: CDP => dCDP. dCDP + Thioredoxin disulfide + H2O <=> Thioredoxin + CDP (R02024, EC 1.17.4.1). Catalysed by ribonucleoside-diphosphate reductase alpha chain: MAUB_11770; ribonucleoside-diphosphate reductase beta chain: nrdF2.
Step 6: dCDP <=> dCTP. ATP + dCDP <=> ADP + dCTP (R02326, EC 2.7.4.6). Catalysed by nucleoside-diphosphate kinase: ndk.
Step 7: New starting compound: UDP => dUDP. Reaction R02018 (MAUB_11770, nrdF2), as in step 1 of reaction sequence 1.
Step 8: dUDP <=> dUTP. Reaction R02331 (ndk), as in step 2 of reaction sequence 1.

Reaction sequence 4:
Step 1: L-Glutamine => Carbamoyl phosphate. 2 ATP + L-Glutamine + HCO3- + H2O <=> 2 ADP + Orthophosphate + L-Glutamate + Carbamoyl phosphate (R00575, EC 6.3.5.5). Catalysed by carbamoyl-phosphate synthase large subunit: carB (MAUB_02720); carbamoyl-phosphate synthase small subunit: carA (MAUB_02710).
Step 2: Carbamoyl phosphate => N-Carbamoyl-L-aspartate. Carbamoyl phosphate + L-Aspartate <=> Orthophosphate + N-Carbamoyl-L-aspartate (R01397, EC 2.1.3.2). Catalysed by aspartate carbamoyltransferase catalytic subunit: pyrB (MAUB_02680).
Step 3: N-Carbamoyl-L-aspartate <=> (S)-Dihydroorotate. (S)-Dihydroorotate + H2O <=> N-Carbamoyl-L-aspartate (R01993, EC 3.5.2.3). Catalysed by dihydroorotase: pyrC (MAUB_02690).
Step 4: (S)-Dihydroorotate <=> Orotate. (S)-Dihydroorotate + Quinone <=> Orotate + Hydroquinone (R01868, EC 1.3.5.2). Catalysed by dihydroorotate dehydrogenase: pyrD (MAUB_52690).
Step 5: Orotate + 5-Phospho-alpha-D-ribose 1-diphosphate <=> Orotidine 5'-phosphate. Orotidine 5'-phosphate + Diphosphate <=> Orotate + 5-Phospho-alpha-D-ribose 1-diphosphate (R01870, EC 2.4.2.10). Catalysed by orotate phosphoribosyltransferase: pyrE (MAUB_31480).
Step 6: Orotidine 5'-phosphate => UMP. Orotidine 5'-phosphate <=> UMP + CO2 (R00965, EC 4.1.1.23). Catalysed by orotidine-5'-phosphate decarboxylase: pyrF (MAUB_02730).

Further reactions:
- 3-Ureidopropionate => beta-Alanine. 3-Ureidopropionate + H2O <=> beta-Alanine + CO2 + Ammonia (R00905, EC 3.5.1.6). Catalysed by beta-ureidopropionase / N-carbamoyl-L-amino-acid hydrolase: MAUB_19850.
- (R)-3-Ureidoisobutyrate => (R)-3-Amino-2-methylpropanoate. (R)-3-Ureidoisobutyrate + H2O <=> (R)-3-Amino-2-methylpropanoate + CO2 + Ammonia (R04666, EC 3.5.1.6). Catalysed by beta-ureidopropionase / N-carbamoyl-L-amino-acid hydrolase: MAUB_19850.
- Uracil => UMP. UMP + Diphosphate <=> Uracil + 5-Phospho-alpha-D-ribose 1-diphosphate (R00966, EC 2.4.2.9). Catalysed by uracil phosphoribosyltransferase: upp_2 (MAUB_52330), upp_1 (MAUB_18060); pyrimidine operon attenuation protein / uracil phosphoribosyltransferase: pyrR (MAUB_02670).
- Uridine => UMP. ATP + Uridine <=> ADP + UMP (R00964, EC 2.7.1.48). Catalysed by uridine kinase: MAUB_05020, MAUB_34060.
- Uridine => UMP. UTP + Uridine <=> UDP + UMP (R00967). Catalysed by uridine kinase: MAUB_05020, MAUB_34060.
- Uridine => UMP. GTP + Uridine <=> GDP + UMP (R00968, EC 2.7.1.48). Catalysed by uridine kinase: MAUB_05020, MAUB_34060.
- Uridine => UMP. ITP + Uridine <=> IDP + UMP (R00970). Catalysed by uridine kinase: MAUB_05020, MAUB_34060.
- Uridine <=> Uracil. Uridine + Orthophosphate <=> Uracil + alpha-D-Ribose 1-phosphate (R01876, EC 2.4.2.2). Catalysed by purine/pyrimidine-nucleoside phosphorylase: MAUB_23120.
- Uridine => UMP. dGTP + Uridine <=> dGDP + UMP (R01880). Catalysed by uridine kinase: MAUB_05020, MAUB_34060.
- Uridine => UMP. dTTP + Uridine <=> dTDP + UMP (R02097). Catalysed by uridine kinase: MAUB_05020, MAUB_34060.
- Uridine => UMP. dCTP + Uridine <=> dCDP + UMP (R02327). Catalysed by uridine kinase: MAUB_05020, MAUB_34060.
- Uridine => UMP. dUTP + Uridine <=> dUDP + UMP (R02332). Catalysed by uridine kinase: MAUB_05020, MAUB_34060.
- dUMP => dUDP. ATP + dUMP <=> ADP + dUDP (R02098, EC 2.7.4.9). Catalysed by dTMP kinase: tmk.
- Deoxyuridine <=> Uracil. Deoxyuridine + Orthophosphate <=> Uracil + 2-Deoxy-D-ribose 1-phosphate (R02484, EC 2.4.2.4). Catalysed by thymidine phosphorylase: deoA (MAUB_18180).
- Thymidine <=> Thymine + 2-Deoxy-D-ribose 1-phosphate. Thymidine + Orthophosphate <=> Thymine + 2-Deoxy-D-ribose 1-phosphate (R01570, EC 2.4.2.2, 2.4.2.4). Catalysed by thymidine phosphorylase: deoA; purine/pyrimidine-nucleoside phosphorylase: MAUB_23120.
- dTTP => dTMP. dTTP + H2O <=> dTMP + Diphosphate (R11323, EC 3.6.1.9, 3.6.1.-). Catalysed by nucleoside triphosphate diphosphatase: mazG (MAUB_42290); nucleoside triphosphate pyrophosphatase: MAUB_17440.
- UTP => UMP. UTP + H2O <=> UMP + Diphosphate (R00662, EC 3.6.1.9, 3.6.1.-). Catalysed by nucleoside triphosphate diphosphatase: mazG; nucleoside triphosphate pyrophosphatase: MAUB_17440.
- CTP => CMP. CTP + H2O <=> CMP + Diphosphate (R00515, EC 3.6.1.9, 3.6.1.-). Catalysed by nucleoside triphosphate diphosphatase: mazG; nucleoside triphosphate pyrophosphatase: MAUB_17440.
- Cytosine => Uracil. Cytosine + H2O <=> Uracil + Ammonia (R00974, EC 3.5.4.1). Catalysed by cytosine/creatinine deaminase: MAUB_16400.
- Cytosine <=> Cytidine. Cytidine + Orthophosphate <=> Cytosine + alpha-D-Ribose 1-phosphate (R02296, EC 2.4.2.2). Catalysed by purine/pyrimidine-nucleoside phosphorylase: MAUB_23120.
- Cytidine => CMP. ATP + Cytidine <=> ADP + CMP (R00513, EC 2.7.1.48). Catalysed by uridine kinase: MAUB_05020, MAUB_34060.
- Cytidine => CMP. UTP + Cytidine <=> UDP + CMP (R00516). Catalysed by uridine kinase: MAUB_05020, MAUB_34060.
- CMP <=> CDP. ATP + CMP <=> ADP + CDP (R00512, EC 2.7.4.25). Catalysed by CMP/dCMP kinase: cmk (MAUB_09150).
- dCMP <=> dCDP. ATP + dCMP <=> ADP + dCDP (R01665, EC 2.7.4.25). Catalysed by CMP/dCMP kinase: cmk.
- 2'-Deoxy-5-hydroxymethylcytidine-5'-diphosphate => 2'-Deoxy-5-hydroxymethylcytidine-5'-triphosphate. 2'-Deoxy-5-hydroxymethylcytidine-5'-diphosphate + ATP <=> 2'-Deoxy-5-hydroxymethylcytidine-5'-triphosphate + ADP (R00139, EC 2.7.4.6). Catalysed by nucleoside-diphosphate kinase: ndk.
- Deoxycytidine => Deoxyuridine. Deoxycytidine + H2O <=> Deoxyuridine + Ammonia (R02485, EC 3.5.4.5). Catalysed by cytidine deaminase: cdd (MAUB_18190).
- dCTP => dUTP. dCTP + H2O <=> dUTP + Ammonia (R02325, EC 3.5.4.13). Catalysed by dCTP deaminase: dcd (MAUB_38000).
- Cytidine => CMP. GTP + Cytidine <=> GDP + CMP (R00517, EC 2.7.1.48). Catalysed by uridine kinase: MAUB_05020, MAUB_34060.
- Cytidine => CMP. dATP + Cytidine <=> dADP + CMP (R01548). Catalysed by uridine kinase: MAUB_05020, MAUB_34060.
- Cytidine => Uridine. Cytidine + H2O <=> Uridine + Ammonia (R01878, EC 3.5.4.5). Catalysed by cytidine deaminase: cdd.
- Cytidine => CMP. dGTP + Cytidine <=> dGDP + CMP (R02091). Catalysed by uridine kinase: MAUB_05020, MAUB_34060.
- Cytidine => CMP. dCTP + Cytidine <=> dCDP + CMP (R02371). Catalysed by uridine kinase: MAUB_05020, MAUB_34060.
- Cytidine => CMP. dUTP + Cytidine <=> dUDP + CMP (R02372). Catalysed by uridine kinase: MAUB_05020, MAUB_34060.
- 5-Methylcytosine => Thymine. 5-Methylcytosine + H2O <=> Thymine + Ammonia (R01411, EC 3.5.4.1). Catalysed by cytosine/creatinine deaminase: MAUB_16400.

Compounds on the reference map, across all species:
UDP; DNA; RNA; CMP; CTP; L-Glutamine; UTP; Urea; beta-Alanine; UMP; Uracil; CDP; 5-Phospho-alpha-D-ribose 1-diphosphate; Carbamoyl phosphate; Thymine; Thymidine; 3-Oxopropanoate; dCMP; Orotate; Uridine; (S)-Dihydroorotate; dTDP; dTMP; dUMP; Cytosine; Malonate; 5,6-Dihydrouracil; N-Carbamoyl-L-aspartate; dCTP; dTTP; dUTP; Cytidine; Deoxyuridine; 2-Deoxy-D-ribose 1-phosphate; dCDP; Barbiturate; Deoxycytidine; 3',5'-Cyclic CMP; 3-Hydroxypropanoate; Orotidine 5'-phosphate; Pseudouridine 5'-phosphate; (R)-3-Amino-2-methylpropanoate; dUDP; 3'-UMP; Carbamate; Pseudouridine; Methylmalonate; 2',3'-Cyclic CMP; 2',3'-Cyclic UMP; 5-Methylcytosine; 3-Ureidopropionate; 5-Hydroxymethyldeoxycytidylate; 5-Methylbarbiturate; 3'-CMP; P1,P4-Bis(5'-uridyl) tetraphosphate; 2'-Deoxy-5-hydroxymethylcytidine-5'-diphosphate; 2'-Deoxy-5-hydroxymethylcytidine-5'-triphosphate; 3-Oxo-3-ureidopropanoate; (Z)-3-Ureidoacrylate peracid; (Z)-3-Peroxyaminoacrylate; Aminoacrylate; Ureidoacrylate; 3-Oxo-3-ureidoisobutyrate; (R)-5,6-Dihydrothymine; (R)-3-Ureidoisobutyrate; 3',5'-Cyclic UMP

Name of this pathway: Pyrimidine metabolism - Mycolicibacterium aubagnense
KEGG pathway maub00240
Class: Metabolism > Nucleotide metabolism

Modules complete in this genome:
- Pyrimidine ribonucleotide biosynthesis, UMP => UDP/UTP,CDP/CTP (M00052)
- Deoxyribonucleotide biosynthesis, ADP/GDP/CDP/UDP => dATP/dGTP/dCTP/dUTP (M00053)
- Pyrimidine deoxyribonucleotide biosynthesis, UDP => dTTP (M00938)

Related pathways:
- Pentose phosphate pathway; Arginine biosynthesis; Alanine, aspartate and glutamate metabolism; Valine, leucine and isoleucine degradation; beta-Alanine metabolism
